Organism: Corynebacterium deserti GIMN1.010. Proteins placed by automatic annotation (unreviewed entries).

Member: coproporphyrinogen III oxidase (coproporphyrin-forming) (EC 1.3.3.15). Genes: CDES_02385 (A0A0M4CVD3)
  coproporphyrinogen III + 3 O2 = coproporphyrin III + 3 H2O2 [RHEA:43436]
Member: coproporphyrin ferrochelatase (EC 4.99.1.9). Genes: hemH (CDES_07385, A0A0M4CJF7)
  Fe-coproporphyrin III + 2 H(+) = coproporphyrin III + Fe(2+) [RHEA:49572]

Pathway: protoheme biosynthesis (porphyrin-containing compound metabolism) in Corynebacterium deserti GIMN1.010.
